Pathway: Pentose and glucuronate interconversions - Anabaena cylindrica
KEGG pathway acy00040
Organism: Anabaena cylindrica (Prokaryotes > Bacteria > Cyanobacteriota > Anabaena)
Derived from the reference map by orthology, which does not show that the pathway is active here.
Class: Metabolism > Carbohydrate metabolism

Reactions:
UDP-glucose <=> UDP-glucuronate. UDP-glucose + H2O + 2 NAD+ <=> UDP-glucuronate + 2 NADH + 2 H+ (R00286, EC 1.1.1.22). Catalysed by UDPglucose 6-dehydrogenase: Anacy_3767.
Xylitol <=> D-Xylulose. Xylitol + NAD+ <=> D-Xylulose + NADH + H+ (R01896, EC 1.1.1.14). Catalysed by L-iditol 2-dehydrogenase: Anacy_0250, Anacy_2584.
D-Ribulose 5-phosphate <=> D-Xylulose 5-phosphate (R01529, EC 5.1.3.1). Catalysed by ribulose-phosphate 3-epimerase: Anacy_1657.
D-Ribulose <=> D-Ribulose 5-phosphate. ATP + D-Ribulose <=> ADP + D-Ribulose 5-phosphate (R01526, EC 2.7.1.47). Catalysed by D-ribulokinase: Anacy_3536.
